Gluconeogenesis in Pseudooceanicola lipolyticus

Class: Carbohydrate biosynthesis. Proteins placed by automatic annotation (unreviewed entries).

Member: pyruvate, water dikinase (EC 2.7.9.2). Genes: CVM52_06205 (A0A2M8J482)
  pyruvate + ATP + H2O = phosphoenolpyruvate + AMP + phosphate + 2 H(+) [RHEA:11364]
Member: glucose-6-phosphate isomerase (EC 5.3.1.9). Genes: pgi (CVM52_11340, A0A2M8J1E0)
  alpha-D-glucose 6-phosphate = beta-D-fructose 6-phosphate [RHEA:11816]
Member: triose-phosphate isomerase (EC 5.3.1.1). Genes: tpiA (CVM52_11350, A0A2M8J1C4)
  D-glyceraldehyde 3-phosphate = dihydroxyacetone phosphate [RHEA:18585]
Member: phosphoenolpyruvate carboxykinase (ATP) (EC 4.1.1.49). Genes: pckA (CVM52_11125, A0A2M8J1E8)
  oxaloacetate + ATP = phosphoenolpyruvate + ADP + CO2 [RHEA:18617]
